Aminoacyl-tRNA biosynthesis - Pseudoclavibacter triregionum
KEGG pathway psev00970
Organism: Pseudoclavibacter triregionum (Prokaryotes > Bacteria > Actinomycetota > Pseudoclavibacter)
Derived from the reference map by orthology, which does not show that the pathway is active here.
Class: Genetic Information Processing > Translation

Reactions:
  L-Tyrosine => L-Tyrosyl-tRNA(Tyr). ATP + L-Tyrosine + tRNA(Tyr) <=> AMP + Diphosphate + L-Tyrosyl-tRNA(Tyr) (R02918, EC 6.1.1.1). Catalysed by tyrosyl-tRNA synthetase: tyrS (USB125703_02093).
  L-Alanine => L-Alanyl-tRNA. ATP + L-Alanine + tRNA(Ala) <=> AMP + Diphosphate + L-Alanyl-tRNA (R03038, EC 6.1.1.7). Catalysed by alanyl-tRNA synthetase: alaS (USB125703_01776).
  L-Arginine => L-Arginyl-tRNA(Arg). ATP + L-Arginine + tRNA(Arg) <=> AMP + Diphosphate + L-Arginyl-tRNA(Arg) (R03646, EC 6.1.1.19). Catalysed by arginyl-tRNA synthetase: argS (USB125703_01561).
  L-Asparaginyl-tRNA(Asn) => L-Aspartyl-tRNA(Asn). L-Asparaginyl-tRNA(Asn) + L-Glutamate + Orthophosphate + ADP <=> L-Aspartyl-tRNA(Asn) + L-Glutamine + ATP + H2O (R04212, EC 6.3.5.6). Catalysed by aspartyl-tRNA(Asn)/glutamyl-tRNA(Gln) amidotransferase subunit A: gatA (USB125703_00174); aspartyl-tRNA(Asn)/glutamyl-tRNA(Gln) amidotransferase subunit B: gatB (USB125703_00173); aspartyl-tRNA(Asn)/glutamyl-tRNA(Gln) amidotransferase subunit C: gatC (USB125703_00175).
  L-Cysteine => L-Cysteinyl-tRNA(Cys). ATP + L-Cysteine + tRNA(Cys) <=> AMP + Diphosphate + L-Cysteinyl-tRNA(Cys) (R03650, EC 6.1.1.16). Catalysed by cysteinyl-tRNA synthetase: cysS (USB125703_00293).
  Glutaminyl-tRNA => L-Glutamyl-tRNA(Gln). Glutaminyl-tRNA + L-Glutamate + Orthophosphate + ADP <=> L-Glutamyl-tRNA(Gln) + L-Glutamine + ATP + H2O (R03905, EC 6.3.5.7). Catalysed by aspartyl-tRNA(Asn)/glutamyl-tRNA(Gln) amidotransferase subunit A: gatA; aspartyl-tRNA(Asn)/glutamyl-tRNA(Gln) amidotransferase subunit B: gatB; aspartyl-tRNA(Asn)/glutamyl-tRNA(Gln) amidotransferase subunit C: gatC.
  Glycine => Glycyl-tRNA(Gly). ATP + Glycine + tRNA(Gly) <=> AMP + Diphosphate + Glycyl-tRNA(Gly) (R03654, EC 6.1.1.14). Catalysed by glycyl-tRNA synthetase: glyQS (USB125703_01649).
  L-Histidine => L-Histidyl-tRNA(His). ATP + L-Histidine + tRNA(His) <=> AMP + Diphosphate + L-Histidyl-tRNA(His) (R03655, EC 6.1.1.21). Catalysed by histidyl-tRNA synthetase: hisS (USB125703_01307).
  L-Isoleucine => L-Isoleucyl-tRNA(Ile). ATP + L-Isoleucine + tRNA(Ile) <=> AMP + Diphosphate + L-Isoleucyl-tRNA(Ile) (R03656, EC 6.1.1.5). Catalysed by isoleucyl-tRNA synthetase: ileS (USB125703_00065).
  L-Leucine => L-Leucyl-tRNA. ATP + L-Leucine + tRNA(Leu) <=> AMP + Diphosphate + L-Leucyl-tRNA (R03657, EC 6.1.1.4). Catalysed by leucyl-tRNA synthetase: leuS (USB125703_00027).
  L-Lysine => L-Lysyl-tRNA. ATP + L-Lysine + tRNA(Lys) <=> AMP + Diphosphate + L-Lysyl-tRNA (R03658, EC 6.1.1.6). Catalysed by lysyl-tRNA synthetase, class II: lysS1 (USB125703_00528).
  L-Methionine => L-Methionyl-tRNA. ATP + L-Methionine + tRNA(Met) <=> AMP + Diphosphate + L-Methionyl-tRNA (R03659, EC 6.1.1.10). Catalysed by methionyl-tRNA synthetase: metG (USB125703_01274).
  L-Methionyl-tRNA + 10-Formyltetrahydrofolate <=> Tetrahydrofolate + N-Formylmethionyl-tRNA (R03940, EC 2.1.2.9). Catalysed by methionyl-tRNA formyltransferase: fmt (USB125703_01800).
  L-Phenylalanine => L-Phenylalanyl-tRNA(Phe). ATP + L-Phenylalanine + tRNA(Phe) <=> AMP + Diphosphate + L-Phenylalanyl-tRNA(Phe) (R03660, EC 6.1.1.20). Catalysed by phenylalanyl-tRNA synthetase alpha chain: pheS (USB125703_02102); phenylalanyl-tRNA synthetase beta chain: pheT (USB125703_02101).
  L-Proline => L-Prolyl-tRNA(Pro). ATP + L-Proline + tRNA(Pro) <=> AMP + Diphosphate + L-Prolyl-tRNA(Pro) (R03661, EC 6.1.1.15). Catalysed by prolyl-tRNA synthetase: proS (USB125703_01601).
  L-Serine => L-Seryl-tRNA(Ser). ATP + L-Serine + tRNA(Ser) <=> AMP + Diphosphate + L-Seryl-tRNA(Ser) (R03662, EC 6.1.1.11). Catalysed by seryl-tRNA synthetase: serS (USB125703_00823).
  L-Threonine => L-Threonyl-tRNA(Thr). ATP + L-Threonine + tRNA(Thr) <=> AMP + Diphosphate + L-Threonyl-tRNA(Thr) (R03663, EC 6.1.1.3). Catalysed by threonyl-tRNA synthetase: thrS (USB125703_01756).
  L-Tryptophan => L-Tryptophanyl-tRNA(Trp). ATP + L-Tryptophan + tRNA(Trp) <=> AMP + Diphosphate + L-Tryptophanyl-tRNA(Trp) (R03664, EC 6.1.1.2). Catalysed by tryptophanyl-tRNA synthetase: trpS (USB125703_00988).
  L-Valine => L-Valyl-tRNA(Val). ATP + L-Valine + tRNA(Val) <=> AMP + Diphosphate + L-Valyl-tRNA(Val) (R03665, EC 6.1.1.9). Catalysed by valyl-tRNA synthetase: valS (USB125703_00080).
  L-Glutamate => L-Glutamyl-tRNA(Glu). tRNA(Glu) + L-Glutamate + ATP <=> L-Glutamyl-tRNA(Glu) + Diphosphate + AMP (R05578, EC 6.1.1.17). Catalysed by glutamyl-tRNA synthetase: gltX (USB125703_01142).
  L-Serine => L-Seryl-tRNA(Sec). ATP + L-Serine + tRNA(Sec) <=> AMP + Diphosphate + L-Seryl-tRNA(Sec) (R08218, EC 6.1.1.11). Catalysed by seryl-tRNA synthetase: serS.

Other genes on the map:
  USB125703_00052: tRNA-Ala [K14218]
  USB125703_00252: tRNA-Ala [K14218]
  USB125703_00739: tRNA-Ala [K14218]
  USB125703_00126: tRNA-Arg [K14219]
  USB125703_00265: tRNA-Arg [K14219]
  USB125703_00839: tRNA-Arg [K14219]
  USB125703_01558: tRNA-Arg [K14219]
  USB125703_01656: tRNA-Asn [K14220]
  USB125703_00546: tRNA-Asp [K14221]
  USB125703_01753: tRNA-Cys [K14222]
  USB125703_01955: tRNA-Cys [K14222]
  USB125703_01144: tRNA-Gln [K14223]
  USB125703_01288: tRNA-Gln [K14223]
  USB125703_00545: tRNA-Glu [K14224]
  USB125703_01165: tRNA-Glu [K14224]
  USB125703_00101: tRNA-Gly [K14225]
  USB125703_00656: tRNA-Gly [K14225]
  USB125703_01752: tRNA-Gly [K14225]
  USB125703_00129: tRNA-His [K14226]
  USB125703_00737: tRNA-Ile [K14227]
  USB125703_00765: tRNA-Leu [K14228]
  USB125703_01508: tRNA-Leu [K14228]
  USB125703_01820: tRNA-Leu [K14228]
  USB125703_01898: tRNA-Leu [K14228]
  USB125703_00329: tRNA-Lys [K14229]
  USB125703_01095: tRNA-Lys [K14229]
  USB125703_00892: tRNA-Met [K14230]
  USB125703_01464: tRNA-Met [K14230]
  USB125703_01667: tRNA-Met [K14230]
  USB125703_00547: tRNA-Phe [K14231]
  USB125703_00099: tRNA-Pro [K14232]
  USB125703_00943: tRNA-Pro [K14232]
  USB125703_02064: tRNA-Pro [K14232]
  USB125703_00515: tRNA-Ser [K14233]
  USB125703_00825: tRNA-Ser [K14233]
  USB125703_00827: tRNA-Ser [K14233]
  USB125703_00925: tRNA-Ser [K14233]
  USB125703_00291: tRNA-Thr [K14234]
  USB125703_00891: tRNA-Thr [K14234]
  USB125703_00958: tRNA-Thr [K14234]
  USB125703_00911: tRNA-Trp [K14235]
  USB125703_00888: tRNA-Tyr [K14236]
  USB125703_01684: tRNA-Val [K14237]
  USB125703_01751: tRNA-Val [K14237]
  USB125703_01754: tRNA-Val [K14237]
  USB125703_01956: tRNA-Val [K14237]
